Oxidative phosphorylation in Antrostomus carolinensis

Class: Energy metabolism. Proteins placed by automatic annotation (unreviewed entries).

Other members. Genes: N321_11571 (A0A094KKN1), N321_06402 (A0A094L9F7)
